MapMan bin: Protein homeostasis > ubiquitin-proteasome system > ubiquitin-fold protein conjugation > SUMO conjugation (sumoylation) > SUMO activating E1 heterodimer
Species: Olea europaea
Database: MapMan bin assignment (PLAZA 5.0)
Identifier: 19.2.2.2.2
Parent bin: Protein homeostasis > ubiquitin-proteasome system > ubiquitin-fold protein conjugation > SUMO conjugation (sumoylation)
Child terms with annotated genes: Protein homeostasis > ubiquitin-proteasome system > ubiquitin-fold protein conjugation > SUMO conjugation (sumoylation) > SUMO activating E1 heterodimer > small component SAE1 (1); Protein homeostasis > ubiquitin-proteasome system > ubiquitin-fold protein conjugation > SUMO conjugation (sumoylation) > SUMO activating E1 heterodimer > large component SAE2 (2)

Protein homeostasis > ubiquitin-proteasome system > ubiquitin-fold protein conjugation > SUMO conjugation (sumoylation) > SUMO activating E1 heterodimer > small component SAE1 (1):
Oeu058090.2

Protein homeostasis > ubiquitin-proteasome system > ubiquitin-fold protein conjugation > SUMO conjugation (sumoylation) > SUMO activating E1 heterodimer > large component SAE2 (2):
Oeu041617.2, Oeu061228.2
